Organism: Salinomyces thailandicus. Proteins placed by automatic annotation (unreviewed entries).

Sub-pathway: L-cysteine from L-homocysteine and L-serine
Step 1 of 2: cystathionine beta-synthase (EC 4.2.1.22). Genes: B0A50_02274 (A0A4U0U8P2)
  L-homocysteine + L-serine = L,L-cystathionine + H2O [RHEA:10112]

Pathway: L-cysteine biosynthesis (amino-acid biosynthesis) in Salinomyces thailandicus.
